A KEGG organism pathway
Organism: Desulfurella acetivorans (Prokaryotes > Bacteria > Campylobacterota > Desulfurella)
Projected from a reference pathway through KEGG orthologs, so not all of it need apply to this organism.

[Reaction sequence 1]
1) Cob(II)yrinate a,c diamide => Adenosyl cobyrinate a,c diamide. 2 ATP + 2 Cob(II)yrinate a,c diamide + [Reduced NADPH---hemoprotein reductase] <=> 2 Triphosphate + 2 Adenosyl cobyrinate a,c diamide + [Oxidized NADPH---hemoprotein reductase] (R12184, EC 2.5.1.17). Catalysed by cob(I)alamin adenosyltransferase: DESACE_07835.
2) Adenosyl cobyrinate a,c diamide => Adenosyl cobyrinate hexaamide. Adenosyl cobyrinate a,c diamide + 4 L-Glutamine + 4 ATP + 4 H2O <=> Adenosyl cobyrinate hexaamide + 4 L-Glutamate + 4 Orthophosphate + 4 ADP (R05225, EC 6.3.5.10). Catalysed by adenosylcobyric acid synthase: DESACE_04720.
3) Adenosyl cobyrinate hexaamide => Adenosyl cobinamide. ATP + Adenosyl cobyrinate hexaamide + (R)-1-Aminopropan-2-ol <=> ADP + Orthophosphate + Adenosyl cobinamide (R07302, EC 6.3.1.10). Catalysed by adenosylcobinamide-phosphate synthase: DESACE_04725.
4) Adenosyl cobinamide => Adenosyl cobinamide phosphate. Adenosyl cobinamide + ATP <=> Adenosyl cobinamide phosphate + ADP (R05221, EC 2.7.1.156). Catalysed by adenosylcobinamide kinase / adenosylcobinamide-phosphate guanylyltransferase: DESACE_04730. Alternatively: Adenosyl cobinamide + GTP <=> Adenosyl cobinamide phosphate + GDP (R06558, EC 2.7.1.156). Catalysed by adenosylcobinamide kinase / adenosylcobinamide-phosphate guanylyltransferase: DESACE_04730.
- Alternative to steps 3-4: Adenosyl cobyrinate hexaamide => Adenosyl cobinamide phosphate. Adenosyl cobyrinate hexaamide + D-1-Aminopropan-2-ol O-phosphate + ATP <=> Adenosyl cobinamide phosphate + ADP + Orthophosphate (R06529, EC 6.3.1.10). Catalysed by adenosylcobinamide-phosphate synthase: DESACE_04725.
5) Adenosyl cobinamide phosphate => Adenosine-GDP-cobinamide. Adenosyl cobinamide phosphate + GTP <=> Adenosine-GDP-cobinamide + Diphosphate (R05222, EC 2.7.7.62). Catalysed by adenosylcobinamide kinase / adenosylcobinamide-phosphate guanylyltransferase: DESACE_04730.
6) New starting compound: Dimethylbenzimidazole => N1-(5-Phospho-alpha-D-ribosyl)-5,6-dimethylbenzimidazole. Nicotinate D-ribonucleotide + Dimethylbenzimidazole <=> Nicotinate + N1-(5-Phospho-alpha-D-ribosyl)-5,6-dimethylbenzimidazole + H+ (R04148, EC 2.4.2.21). Catalysed by nicotinate-nucleotide--dimethylbenzimidazole phosphoribosyltransferase: DESACE_03985.
7) N1-(5-Phospho-alpha-D-ribosyl)-5,6-dimethylbenzimidazole => alpha-Ribazole. N1-(5-Phospho-alpha-D-ribosyl)-5,6-dimethylbenzimidazole + H2O <=> alpha-Ribazole + Orthophosphate (R04594, EC 3.1.3.73). Catalysed by alpha-ribazole phosphatase: DESACE_02985.
8) Adenosine-GDP-cobinamide + alpha-Ribazole => Cobamide coenzyme. Cobamide coenzyme + GMP <=> Adenosine-GDP-cobinamide + alpha-Ribazole (R05223, EC 2.7.8.26). Catalysed by adenosylcobinamide-GDP ribazoletransferase: DESACE_04735.

[Reaction sequence 2 (genes listed for only part of it)]
1) L-Glutamate => L-Glutamyl-tRNA(Glu). tRNA(Glu) + L-Glutamate + ATP <=> L-Glutamyl-tRNA(Glu) + Diphosphate + AMP (R05578, EC 6.1.1.17). Catalysed by glutamyl-tRNA synthetase: gltX (DESACE_04185).
2) L-Glutamyl-tRNA(Glu) => (S)-4-Amino-5-oxopentanoate. L-Glutamyl-tRNA(Glu) + NADPH + H+ <=> (S)-4-Amino-5-oxopentanoate + tRNA(Glu) + NADP+ (R04109, EC 1.2.1.70). Catalysed by glutamyl-tRNA reductase: DESACE_00040.
3) (S)-4-Amino-5-oxopentanoate => 5-Aminolevulinate. 5-Aminolevulinate <=> (S)-4-Amino-5-oxopentanoate (R02272, EC 5.4.3.8). Catalysed by glutamate-1-semialdehyde 2,1-aminomutase: DESACE_05935.
4) 5-Aminolevulinate => Porphobilinogen. 2 5-Aminolevulinate <=> Porphobilinogen + 2 H2O (R00036, EC 4.2.1.24). Catalysed by porphobilinogen synthase: DESACE_03550.
5) Porphobilinogen => Hydroxymethylbilane. 4 Porphobilinogen + H2O <=> Hydroxymethylbilane + 4 Ammonia (R00084, EC 2.5.1.61). Catalysed by hydroxymethylbilane synthase: DESACE_00045.
6) Hydroxymethylbilane => Uroporphyrinogen III. Reaction R03165. No gene is listed for this step.
7) Uroporphyrinogen III => Coproporphyrinogen III. Uroporphyrinogen III <=> Coproporphyrinogen III + 4 CO2 (R03197, EC 4.1.1.37). Catalysed by uroporphyrinogen decarboxylase: hemE (DESACE_07090).
8) Coproporphyrinogen III => Protoporphyrinogen IX. Reaction R03220 or R06895. No gene is listed for this step.
9) Protoporphyrinogen IX => Protoporphyrin. Protoporphyrinogen IX + 3 Oxygen <=> Protoporphyrin + 3 Hydrogen peroxide (R03222, EC 1.3.3.4). Catalysed by protoporphyrinogen/coproporphyrinogen III oxidase: DESACE_07100.
10) Protoporphyrin => Heme. Protoporphyrin + Fe2+ <=> Heme + 2 H+ (R00310, EC 4.98.1.1). Catalysed by protoporphyrin/coproporphyrin ferrochelatase: DESACE_07095.

[Reaction sequence 3 (genes listed for only part of it)]
1) L-Glutamyl-tRNA(Glu) => (S)-4-Amino-5-oxopentanoate. Reaction R04109 (DESACE_00040), as in step 2 of reaction sequence 2.
2) (S)-4-Amino-5-oxopentanoate => 5-Aminolevulinate. Reaction R02272 (DESACE_05935), as in step 3 of reaction sequence 2.
3) 5-Aminolevulinate => Porphobilinogen. Reaction R00036 (DESACE_03550), as in step 4 of reaction sequence 2.
4) Porphobilinogen => Hydroxymethylbilane. Reaction R00084 (DESACE_00045), as in step 5 of reaction sequence 2.
5) Hydroxymethylbilane => Uroporphyrinogen III. Reaction R03165. No gene is listed for this step.
6) Uroporphyrinogen III => Coproporphyrinogen III. Reaction R03197 (hemE), as in step 7 of reaction sequence 2.
7) Coproporphyrinogen III => Coproporphyrin III. Coproporphyrinogen III + 3 Oxygen <=> Coproporphyrin III + 3 Hydrogen peroxide (R04178, EC 1.3.3.15). Catalysed by protoporphyrinogen/coproporphyrinogen III oxidase: DESACE_07100.
8) Coproporphyrin III => Fe-coproporphyrin III. Fe-coproporphyrin III + 2 H+ <=> Coproporphyrin III + Fe2+ (R11329, EC 4.99.1.9). Catalysed by protoporphyrin/coproporphyrin ferrochelatase: DESACE_07095.
9) Fe-coproporphyrin III => Heme. Reaction R11522. No gene is listed for this step.

[Further reactions]
- Precorrin 2 => Sirohydrochlorin. Precorrin 2 + NAD+ <=> Sirohydrochlorin + NADH + H+ (R03947, EC 1.3.1.76). Catalysed by precorrin-2 dehydrogenase: DESACE_07165.
- Cobyrinate => Cob(II)yrinate a,c diamide. Cobyrinate + 2 L-Glutamine + 2 ATP + 2 H2O <=> Cob(II)yrinate a,c diamide + 2 L-Glutamate + 2 ADP + 2 Orthophosphate (R05815, EC 6.3.5.11). Catalysed by cobyrinic acid a,c-diamide synthase: DESACE_07155.
- Hydrogenobyrinate => Hydrogenobyrinate a,c diamide. Hydrogenobyrinate + 2 L-Glutamine + 2 ATP + 2 H2O <=> Hydrogenobyrinate a,c diamide + 2 Orthophosphate + 2 L-Glutamate + 2 ADP (R05224, EC 6.3.5.9). Catalysed by cobyrinic acid a,c-diamide synthase: DESACE_07155.
- Fe-coproporphyrin III => Heme. Fe-coproporphyrin III + 2 S-Adenosyl-L-methionine <=> Heme + 2 CO2 + 2 5'-Deoxyadenosine + 2 L-Methionine (R12002, EC 1.3.98.6). Catalysed by AdoMet-dependent heme synthase: DESACE_01530.
- Cob(I)yrinate a,c diamide => Adenosyl cobyrinate a,c diamide. Cob(I)yrinate a,c diamide + ATP <=> Adenosyl cobyrinate a,c diamide + Triphosphate (R05220, EC 2.5.1.17). Catalysed by cob(I)alamin adenosyltransferase: DESACE_07835.
- Uroporphyrinogen I => Coproporphyrinogen I. Uroporphyrinogen I <=> Coproporphyrinogen I + 4 CO2 (R04972, EC 4.1.1.37). Catalysed by uroporphyrinogen decarboxylase: hemE.
- Fe2+ => Fe3+. Oxygen + 4 Fe2+ + 4 H+ <=> 4 Fe3+ + 2 H2O (R00078, EC 1.16.3.1). Catalysed by bacterioferritin: DESACE_01660.
- Cob(I)alamin => Cobamide coenzyme. ATP + Cob(I)alamin <=> Triphosphate + Cobamide coenzyme (R01492, EC 2.5.1.17). Catalysed by cob(I)alamin adenosyltransferase: DESACE_07835.
- L-Threonine O-3-phosphate => D-1-Aminopropan-2-ol O-phosphate. L-Threonine O-3-phosphate <=> D-1-Aminopropan-2-ol O-phosphate + CO2 (R06530, EC 4.1.1.81). Catalysed by threonine-phosphate decarboxylase: DESACE_04715.
- Cobinamide => Adenosyl cobinamide. ATP + Cobinamide <=> Triphosphate + Adenosyl cobinamide (R07268, EC 2.5.1.17). Catalysed by cob(I)alamin adenosyltransferase: DESACE_07835.

The pathway described above: Porphyrin metabolism - Desulfurella acetivorans
KEGG pathway dav00860
Class: Metabolism > Metabolism of cofactors and vitamins

[Modules complete in this genome]
- Cobalamin biosynthesis, cobyrinate a,c-diamide => cobalamin (M00122)
